Organism: Capsella rubella
Source: PlantRegMap
Method: promoter scan with the factor's binding motif, no further support

Genes with the motif in their promoter (259):
Carubv10000761m.g, Carubv10009984m.g, Carubv10027986m.g, Carubv10025421m.g, Carubv10001022m.g, Carubv10015708m.g, Carubv10010043m.g, Carubv10004118m.g, Carubv10005270m.g, Carubv10018866m.g, Carubv10004289m.g, Carubv10002287m.g, Carubv10008515m.g, Carubv10003609m.g, Carubv10026948m.g, Carubv10013272m.g, Carubv10024798m.g, Carubv10000259m.g, Carubv10004984m.g, Carubv10009534m.g, Carubv10011640m.g, Carubv10000654m.g, Carubv10024772m.g, Carubv10023710m.g, Carubv10026911m.g,
Carubv10024742m.g, Carubv10025508m.g, Carubv10012439m.g, Carubv10009826m.g, Carubv10013901m.g, Carubv10021293m.g, Carubv10009423m.g, Carubv10021017m.g, Carubv10012250m.g, Carubv10021016m.g, Carubv10004232m.g, Carubv10006935m.g, Carubv10005974m.g, Carubv10011103m.g, Carubv10016026m.g, Carubv10000756m.g, Carubv10004872m.g, Carubv10017986m.g, Carubv10017119m.g, Carubv10003253m.g, Carubv10007157m.g, Carubv10005990m.g, Carubv10025221m.g, Carubv10017123m.g, Carubv10002965m.g,
Carubv10001971m.g, Carubv10008371m.g, Carubv10013021m.g, Carubv10020734m.g, Carubv10007722m.g, Carubv10014464m.g, Carubv10024577m.g, Carubv10006059m.g, Carubv10014259m.g, Carubv10018436m.g, Carubv10022802m.g, Carubv10009014m.g, Carubv10008378m.g, Carubv10013561m.g, Carubv10014426m.g, Carubv10003586m.g, Carubv10021887m.g, Carubv10010938m.g, Carubv10001505m.g, Carubv10018693m.g, Carubv10023793m.g, Carubv10001630m.g, Carubv10011984m.g, Carubv10012151m.g, Carubv10006780m.g,
Carubv10012120m.g, Carubv10013425m.g, Carubv10014495m.g, Carubv10000240m.g, Carubv10000963m.g, Carubv10019200m.g, Carubv10006320m.g, Carubv10009464m.g, Carubv10005543m.g, Carubv10019001m.g, Carubv10008782m.g, Carubv10003852m.g, Carubv10005774m.g, Carubv10010123m.g, Carubv10026125m.g, Carubv10018898m.g, Carubv10027100m.g, Carubv10001357m.g, Carubv10005406m.g, Carubv10015436m.g, Carubv10013785m.g, Carubv10007895m.g, Carubv10014780m.g, Carubv10010434m.g, Carubv10017178m.g,
Carubv10028210m.g, Carubv10026971m.g, Carubv10010797m.g, Carubv10000839m.g, Carubv10027454m.g, Carubv10020717m.g, Carubv10004735m.g, Carubv10006615m.g, Carubv10014546m.g, Carubv10012475m.g, Carubv10000791m.g, Carubv10016649m.g, Carubv10009354m.g, Carubv10019789m.g, Carubv10020360m.g, Carubv10025292m.g, Carubv10026636m.g, Carubv10000719m.g, Carubv10006429m.g, Carubv10025272m.g, Carubv10027398m.g, Carubv10008262m.g, Carubv10012195m.g, Carubv10005617m.g, Carubv10004465m.g,
Carubv10009394m.g, Carubv10003783m.g, Carubv10012247m.g, Carubv10025688m.g, Carubv10008263m.g, Carubv10010661m.g, Carubv10015535m.g, Carubv10024060m.g, Carubv10003288m.g, Carubv10022535m.g, Carubv10027885m.g, Carubv10012283m.g, Carubv10010340m.g, Carubv10028026m.g, Carubv10022211m.g, Carubv10004682m.g, Carubv10019861m.g, Carubv10011608m.g, Carubv10004759m.g, Carubv10024625m.g, Carubv10010610m.g, Carubv10005790m.g, Carubv10023146m.g, Carubv10024960m.g, Carubv10021117m.g,
Carubv10024552m.g, Carubv10011265m.g, Carubv10000304m.g, Carubv10028360m.g, Carubv10004944m.g, Carubv10012098m.g, Carubv10003555m.g, Carubv10010546m.g, Carubv10001451m.g, Carubv10003151m.g, Carubv10012532m.g, Carubv10018938m.g, Carubv10028006m.g, Carubv10016648m.g, Carubv10014931m.g, Carubv10005133m.g, Carubv10027900m.g, Carubv10019188m.g, Carubv10025368m.g, Carubv10017864m.g, Carubv10018425m.g, Carubv10002343m.g, Carubv10022428m.g, Carubv10004962m.g, Carubv10027091m.g,
Carubv10000120m.g, Carubv10005076m.g, Carubv10006888m.g, Carubv10009807m.g, Carubv10002589m.g, Carubv10026199m.g, Carubv10003541m.g, Carubv10024335m.g, Carubv10025098m.g, Carubv10015809m.g, Carubv10006534m.g, Carubv10015679m.g, Carubv10023945m.g, Carubv10006769m.g, Carubv10004442m.g, Carubv10028555m.g, Carubv10018639m.g, Carubv10020234m.g, Carubv10015464m.g, Carubv10010080m.g, Carubv10027851m.g, Carubv10024863m.g, Carubv10010062m.g, Carubv10019227m.g, Carubv10012556m.g,
Carubv10027824m.g, Carubv10013081m.g, Carubv10011502m.g, Carubv10022260m.g, Carubv10001841m.g, Carubv10022338m.g, Carubv10027346m.g, Carubv10016298m.g, Carubv10026122m.g, Carubv10021450m.g, Carubv10020136m.g, Carubv10025759m.g, Carubv10015651m.g, Carubv10019816m.g, Carubv10006755m.g, Carubv10003896m.g, Carubv10006717m.g, Carubv10010308m.g, Carubv10019889m.g, Carubv10012570m.g, Carubv10004286m.g, Carubv10021626m.g, Carubv10009530m.g, Carubv10020033m.g, Carubv10018890m.g,
Carubv10002217m.g, Carubv10001330m.g, Carubv10015469m.g, Carubv10018854m.g, Carubv10000802m.g, Carubv10027047m.g, Carubv10026824m.g, Carubv10006562m.g, Carubv10009267m.g, Carubv10014753m.g, Carubv10004610m.g, Carubv10027484m.g, Carubv10003022m.g, Carubv10018648m.g, Carubv10023505m.g, Carubv10017699m.g, Carubv10021070m.g, Carubv10003240m.g, Carubv10027321m.g, Carubv10016317m.g, Carubv10016609m.g, Carubv10004730m.g, Carubv10007760m.g, Carubv10007276m.g, Carubv10000122m.g,
Carubv10027827m.g, Carubv10006078m.g, Carubv10025509m.g, Carubv10002271m.g, Carubv10011641m.g, Carubv10021895m.g, Carubv10019114m.g, Carubv10004012m.g, Carubv10017195m.g

Regulon: Carubv10001360m.g targets
